Isopentenyl diphosphate biosynthesis via mevalonate pathway in Ustilago bromivora

Class: Isoprenoid biosynthesis. Proteins placed by automatic annotation (unreviewed entries).

Sub-pathway: isopentenyl diphosphate from (R)-mevalonate
Step 1 of 3: mevalonate kinase (EC 2.7.1.36). Genes: UBRO2_05745 (A0A1K0GD12)
  (R)-mevalonate + ATP = (R)-5-phosphomevalonate + ADP + H(+) [RHEA:17065]
Step 3 of 3: diphosphomevalonate decarboxylase (EC 4.1.1.33). Genes: UBRO2_00406 (A0A1K0H2U4)
  (R)-5-diphosphomevalonate + ATP = isopentenyl diphosphate + ADP + CO2 + phosphate [RHEA:23732]

Not placed at a step:
Other members. Genes: UBRO2_04794 (A0A1K0GVC0)
